Translation factors in Candidatus Pelagibacter IMCC9063

Genome GCF_000195085.1 (Alphaproteobacteria); 9 of 21 orthologous groups present.

- TufA, Translation elongation factor EF-Tu, a GTPase (COG0050): SAR11G3_RS05840 (WP_013695878.1, 397 aa)
- Pth, Peptidyl-tRNA hydrolase (COG0193; EC 3.1.1.29): SAR11G3_RS03360 (WP_013695358.1, 185 aa)
  an N-acyl-L-alpha-aminoacyl-tRNA + H2O = an N-acyl-L-amino acid + a tRNA + H(+)
- PrfA, Protein chain release factor RF1 (COG0216): SAR11G3_RS00640 (WP_013694782.1, 357 aa)
- Efp, Translation elongation factor P (EF-P)/translation initiation factor 5A (eIF-5A) (COG0231): SAR11G3_RS06810 (WP_013696075.1, 187 aa)
- Tsf, Translation elongation factor EF-Ts (COG0264): SAR11G3_RS04840 (WP_013695673.1, 301 aa)
- InfC, Translation initiation factor IF-3 (COG0290): SAR11G3_RS02840 (WP_237697310.1, 150 aa)
- InfA, Translation initiation factor IF-1 (COG0361): SAR11G3_RS02965 (WP_013695273.1, 72 aa)
- FusA, Translation elongation factor EF-G, a GTPase (COG0480): SAR11G3_RS05780 (WP_013695866.1, 691 aa)
- InfB, Translation initiation factor IF-2, a GTPase (COG0532): SAR11G3_RS01565 (WP_013694981.1, 602 aa)
Not found in this genome: SUI1 (COG0023), SUI2 (COG1093), GCD2 (COG1184), PrfB (COG1186), eRF1 (COG1503), GCD7 (COG1601), TIF6 (COG1976), EFB1 (COG2092), SelB (COG3276), PrfC (COG4108), TEF1 (COG5256), GCD11 (COG5257)
